# RNA biosynthesis > RNA polymerase II-dependent transcription > upstream transcription pausing

Organism: Selaginella moellendorffii
Source: MapMan bin assignment (PLAZA 5.0)

RNA biosynthesis > RNA polymerase II-dependent transcription > upstream transcription pausing > regulatory protein (BDR) (1):
- SMO200G0185

Identifier: 15.3.7
Parent bin: RNA biosynthesis > RNA polymerase II-dependent transcription
Child terms with annotated genes: RNA biosynthesis > RNA polymerase II-dependent transcription > upstream transcription pausing > regulatory protein (BDR) (1)
